One subsystem of AGORA2 Eggerthella lenta W1BHI6, a genome-scale metabolic model of Eggerthella lenta W1BHI6, version 2.01: 9 reactions and 18 genes.

- Allulose 6-phosphate ⇌ D-Fructose 6-phosphate in the cytosol. Allulose 6-phosphate epimerase (EC 5.1.3, 5.1.3.-), encoded by Eggerthella_lenta_W1BHI6.CDS.2977 or Eggerthella_lenta_W1BHI6.CDS.2977_CDS.
- NAD+ + D-Sorbitol 6-phosphate ⇌ D-Fructose 6-phosphate + H+ + NADH in the cytosol. sorbitol-6-phosphate dehydrogenase (EC 1.1.1.140), encoded by (Eggerthella_lenta_W1BHI6.CDS.186 or Eggerthella_lenta_W1BHI6.CDS.186_CDS) or (Eggerthella_lenta_W1BHI6.CDS.186 or Eggerthella_lenta_W1BHI6.CDS.186_CDS).
- ATP + Erythritol ⇌ ADP + D-Erythritol 4-phosphate in the cytosol. ATP:erythritol 4-phosphotransferase, encoded by Eggerthella_lenta_W1BHI6.CDS.867_CDS or Eggerthella_lenta_W1BHI6.CDS.867.
- D-Fructose 1-phosphate ⇌ Dihydroxyacetone phosphate + D-Glyceraldehyde in the cytosol. D-Fructose 1-Phosphate D-Glyceraldehyde-3-Phosphate-Lyase (EC 4.1.2.13), encoded by Eggerthella_lenta_W1BHI6.CDS.67 or Eggerthella_lenta_W1BHI6.CDS.67_CDS.
- L-Rhamnulose 1-phosphate ⇌ Dihydroxyacetone phosphate + (S)-lactaldehyde in the cytosol. Rhamnulose-1-phosphate aldolase (EC 4.1.2.19), encoded by Eggerthella_lenta_W1BHI6.CDS.2284 or Eggerthella_lenta_W1BHI6.CDS.2284_CDS.
- beta-D-fructofuranose 2,6-bisphosphate(4-) + H2O → D-Fructose 6-phosphate + phosphate in the cytosol. Fructose-2, 6-Bisphosphate 2-Phosphatase (EC 3.1.3.46), encoded by Eggerthella_lenta_W1BHI6.CDS.2439 or Eggerthella_lenta_W1BHI6.CDS.2439_CDS.
- GDP + H+ + D-Mannose 1-phosphate → GDP-alpha-D-mannose(2-) + phosphate in the cytosol. Mannose-1-Phosphate Guanylyltransferase (GDP) (EC 2.7.7.22), encoded by (Eggerthella_lenta_W1BHI6.CDS.2386_CDS or Eggerthella_lenta_W1BHI6.CDS.2386) or (Eggerthella_lenta_W1BHI6.CDS.2386 or Eggerthella_lenta_W1BHI6.CDS.2386_CDS).
- H2O + NAD+ + Salicylaldehyde ⇌ 2 H+ + NADH + Salicylic acid, o-Hydroxybenzoic acid in the cytosol. salicylaldehyde:NAD+ oxidoreductase, encoded by Eggerthella_lenta_W1BHI6.CDS.1138_CDS or Eggerthella_lenta_W1BHI6.CDS.1138.
- D-glucose ⇌ D-Fructose in the cytosol. xylose isomerase (EC 5.3.1.5), encoded by Eggerthella_lenta_W1BHI6.CDS.2890_CDS or Eggerthella_lenta_W1BHI6.CDS.2890.

Subsystem: Fructose and mannose metabolism